Adenosylcobalamin biosynthesis in Flavobacterium fryxellicola

Class: Cofactor biosynthesis. Proteins placed by automatic annotation (unreviewed entries).

Sub-pathway: adenosylcobalamin from cob(II)yrinate a,c-diamide
Step 2 of 7: corrinoid adenosyltransferase (EC 2.5.1.17). Genes: FBFR_05585 (A0A167Y1I6)
  2 cob(II)alamin + reduced [electron-transfer flavoprotein] + 2 ATP = 2 adenosylcob(III)alamin + 2 triphosphate + oxidized [electron-transfer flavoprotein] + 3 H(+) [RHEA:28671]
  2 cob(II)yrinate a,c diamide + reduced [electron-transfer flavoprotein] + 2 ATP = 2 adenosylcob(III)yrinate a,c-diamide + 2 triphosphate + oxidized [electron-transfer flavoprotein] + 3 H(+) [RHEA:11528]
